# D-Amino acid metabolism - Rubripirellula lacrimiformis
KEGG pathway rlc00470
Organism: Rubripirellula lacrimiformis (Prokaryotes > Bacteria > Planctomycetota > Rubripirellula)
Genes are placed on KEGG's reference pathway by orthology. The organism may not use every step.
Only part of this genome's gene assignments is listed here.
Class: Metabolism > Metabolism of other amino acids

Hydroxyproline degradation, trans-4-hydroxy-L-proline => 2-oxoglutarate (module M00948, partly present):
(1) Hydroxyproline <=> cis-4-Hydroxy-D-proline (R03296, EC 5.1.1.8). Catalysed by 4-hydroxyproline epimerase: K227x_30710.
(2) cis-4-Hydroxy-D-proline => 1-Pyrroline-4-hydroxy-2-carboxylate. Reaction R11428.
(3) 1-Pyrroline-4-hydroxy-2-carboxylate => 2,5-Dioxopentanoate. 1-Pyrroline-4-hydroxy-2-carboxylate + H2O <=> 2,5-Dioxopentanoate + Ammonia (R02280, EC 3.5.4.22). Catalysed by 1-pyrroline-4-hydroxy-2-carboxylate deaminase: dapA_1 (K227x_06430), dapA_4 (K227x_30720).
(4) 2,5-Dioxopentanoate => 2-Oxoglutarate. 2,5-Dioxopentanoate + NADP+ + H2O <=> 2-Oxoglutarate + NADPH + H+ (R00264, EC 1.2.1.26). Catalysed by 2,5-dioxopentanoate dehydrogenase: aldH (K227x_12930).

Further reactions:
* D-Alanine => D-Alanyl-D-alanine. ATP + 2 D-Alanine <=> ADP + Orthophosphate + D-Alanyl-D-alanine (R01150, EC 6.3.2.4). Catalysed by D-alanine-D-alanine ligase: K227x_55620.
* D-Glutamine => D-Glutamate. D-Glutamine + H2O <=> D-Glutamate + Ammonia (R01579, EC 3.5.1.2). Catalysed by phosphoribosylformylglycinamidine synthase subunit PurQ / glutaminase: purQ (K227x_08020).
* D-Phenylalanine => Phenylpyruvate. D-Phenylalanine + H2O + Quinone <=> Phenylpyruvate + Ammonia + Hydroquinone (R01374, EC 1.4.5.1). Catalysed by D-amino-acid dehydrogenase: dadA (K227x_30700).
* meso-2,6-Diaminoheptanedioate => L-Lysine. meso-2,6-Diaminoheptanedioate <=> L-Lysine + CO2 (R00451, EC 4.1.1.20). Catalysed by diaminopimelate decarboxylase: lysA_1 (K227x_03940), btrK (K227x_43040), lysA_2 (K227x_52600).
